UMP biosynthesis via salvage pathway in Mycolicibacterium duvalii

Class: Pyrimidine metabolism. Proteins placed by automatic annotation (unreviewed entries).

Sub-pathway: UMP from uracil
Step 1 of 1: uracil phosphoribosyltransferase (EC 2.4.2.9). Genes: upp (MDUV_29790, A0A7I7K3S9)
  UMP + diphosphate = 5-phospho-alpha-D-ribose 1-diphosphate + uracil [RHEA:13017]
